Cellular respiration > oxidative phosphorylation > cytochrome c oxidase complex > core components > component COX2
Brassica oleracea, MapMan bin assignment (PLAZA 5.0)

Identifier: 2.4.5.1.2
Parent bin: Cellular respiration > oxidative phosphorylation > cytochrome c oxidase complex > core components

Genes assigned to this bin (2):
- BolSC28t60319H
- BolSC28t60374H
